Adenosylcobalamin biosynthesis in Halalkalibacterium halodurans C-125

Class: Cofactor biosynthesis. Proteins placed by automatic annotation (unreviewed entries).

Sub-pathway: adenosylcobalamin from cob(II)yrinate a,c-diamide
Step 2 of 7: corrinoid adenosyltransferase (EC 2.5.1.17). Genes: BH1595 (Q9KCH6)
  2 cob(II)alamin + reduced [electron-transfer flavoprotein] + 2 ATP = 2 adenosylcob(III)alamin + 2 triphosphate + oxidized [electron-transfer flavoprotein] + 3 H(+) [RHEA:28671]
  2 cob(II)yrinate a,c diamide + reduced [electron-transfer flavoprotein] + 2 ATP = 2 adenosylcob(III)yrinate a,c-diamide + 2 triphosphate + oxidized [electron-transfer flavoprotein] + 3 H(+) [RHEA:11528]
Step 5 of 7: adenosylcobinamide-phosphate guanylyltransferase (EC 2.7.7.62); adenosylcobinamide kinase (EC 2.7.1.156). Genes: cobP (Q9KCI1)
  adenosylcob(III)inamide phosphate + GTP + H(+) = adenosylcob(III)inamide-GDP + diphosphate [RHEA:22712]
  adenosylcob(III)inamide + GTP = adenosylcob(III)inamide phosphate + GDP + H(+) [RHEA:15765]
  adenosylcob(III)inamide + ATP = adenosylcob(III)inamide phosphate + ADP + H(+) [RHEA:15769]
Step 5 of 7: adenosylcobinamide-phosphate guanylyltransferase (EC 2.7.7.62); adenosylcobinamide kinase (EC 2.7.1.156). Genes: BH1594 (Q9KCH7)
  adenosylcob(III)inamide phosphate + GTP + H(+) = adenosylcob(III)inamide-GDP + diphosphate [RHEA:22712]
  adenosylcob(III)inamide + ATP = adenosylcob(III)inamide phosphate + ADP + H(+) [RHEA:15769]
  adenosylcob(III)inamide + GTP = adenosylcob(III)inamide phosphate + GDP + H(+) [RHEA:15765]

Not placed at a step:
Member: threonine-phosphate decarboxylase (EC 4.1.1.81). Genes: BH1589 (Q9KCI2)
  O-phospho-L-threonine + H(+) = (R)-1-aminopropan-2-yl phosphate + CO2 [RHEA:11492]
